A KEGG organism pathway
Organism: Leopardus geoffroyi (Geoffroy's cat) (Eukaryotes > Animals > Mammals > Carnivora)
Projected from a reference pathway through KEGG orthologs, so not all of it need apply to this organism.

[Reaction sequence 1]
1. L-Leucine <=> 4-Methyl-2-oxopentanoate. L-Leucine + 2-Oxoglutarate <=> 4-Methyl-2-oxopentanoate + L-Glutamate (R01090, EC 2.6.1.42). Catalysed by branched-chain amino acid aminotransferase: BCAT2 (123578079), BCAT1 (123591731).
2. 4-Methyl-2-oxopentanoate + Enzyme N6-(lipoyl)lysine => [Dihydrolipoyllysine-residue (2-methylpropanoyl)transferase] S-(3-methylbutanoyl)dihydrolipoyllysine. 4-Methyl-2-oxopentanoate + Thiamin diphosphate <=> 3-Methyl-1-hydroxybutyl-ThPP + CO2 (R07601, EC 1.2.4.4). Catalysed by 2-oxoisovalerate dehydrogenase E1 component subunit alpha: BCKDHA (123578889); 2-oxoisovalerate dehydrogenase E1 component subunit beta: BCKDHB (123608652). Then: 3-Methyl-1-hydroxybutyl-ThPP + Enzyme N6-(lipoyl)lysine <=> [Dihydrolipoyllysine-residue (2-methylpropanoyl)transferase] S-(3-methylbutanoyl)dihydrolipoyllysine + Thiamin diphosphate (R07602, EC 1.2.4.4). Catalysed by 2-oxoisovalerate dehydrogenase E1 component subunit alpha: BCKDHA; 2-oxoisovalerate dehydrogenase E1 component subunit beta: BCKDHB.
3. [Dihydrolipoyllysine-residue (2-methylpropanoyl)transferase] S-(3-methylbutanoyl)dihydrolipoyllysine => 3-Methylbutanoyl-CoA + Enzyme N6-(dihydrolipoyl)lysine. 3-Methylbutanoyl-CoA + Enzyme N6-(dihydrolipoyl)lysine <=> CoA + [Dihydrolipoyllysine-residue (2-methylpropanoyl)transferase] S-(3-methylbutanoyl)dihydrolipoyllysine (R04097, EC 2.3.1.168). Catalysed by 2-oxoisovalerate dehydrogenase E2 component (dihydrolipoyl transacylase): DBT (123598318).
4. Enzyme N6-(dihydrolipoyl)lysine => Enzyme N6-(lipoyl)lysine. Enzyme N6-(dihydrolipoyl)lysine + NAD+ <=> Enzyme N6-(lipoyl)lysine + NADH + H+ (R07618, EC 1.8.1.4). Catalysed by dihydrolipoyl dehydrogenase: DLD (123606285).
5. From the product of step 3: 3-Methylbutanoyl-CoA => 3-Methylcrotonyl-CoA. 3-Methylbutanoyl-CoA + FAD <=> 3-Methylcrotonyl-CoA + FADH2 (R04095, EC 1.3.8.7). Catalysed by acyl-CoA dehydrogenase: ACADM (123598083).
6. 3-Methylcrotonyl-CoA => 3-Methylglutaconyl-CoA. ATP + 3-Methylcrotonyl-CoA + HCO3- <=> ADP + Orthophosphate + 3-Methylglutaconyl-CoA (R04138, EC 6.4.1.4). Catalysed by 3-methylcrotonyl-CoA carboxylase alpha subunit: MCCC1 (123611193); 3-methylcrotonyl-CoA carboxylase beta subunit: MCCC2 (123580978).
7. 3-Methylglutaconyl-CoA <=> (S)-3-Hydroxy-3-methylglutaryl-CoA. (S)-3-Hydroxy-3-methylglutaryl-CoA <=> 3-Methylglutaconyl-CoA + H2O (R02085, EC 4.2.1.18). Catalysed by methylglutaconyl-CoA hydratase: AUH (123592529).
8. (S)-3-Hydroxy-3-methylglutaryl-CoA => Acetoacetate. (S)-3-Hydroxy-3-methylglutaryl-CoA <=> Acetyl-CoA + Acetoacetate (R01360, EC 4.1.3.4). Catalysed by hydroxymethylglutaryl-CoA lyase: HMGCL (123599823), HMGCLL1 (123608537).

[Reaction sequence 2]
1. Propanoyl-CoA => (S)-Methylmalonyl-CoA. ATP + Propanoyl-CoA + HCO3- <=> ADP + Orthophosphate + (S)-Methylmalonyl-CoA (R01859, EC 6.4.1.3). Catalysed by propionyl-CoA carboxylase alpha subunit: PCCA (123599409); propionyl-CoA carboxylase beta subunit: PCCB (123611527).
2. (S)-Methylmalonyl-CoA <=> (R)-Methylmalonyl-CoA. (R)-Methylmalonyl-CoA <=> (S)-Methylmalonyl-CoA (R02765, EC 5.1.99.1). Catalysed by methylmalonyl-CoA/ethylmalonyl-CoA epimerase: MCEE (123582597).
3. (R)-Methylmalonyl-CoA <=> Succinyl-CoA (R00833, EC 5.4.99.2). Catalysed by methylmalonyl-CoA mutase: MMUT (123608481).

[Further reactions]
3-Methyl-2-oxobutanoic acid + Thiamin diphosphate => 2-Methyl-1-hydroxypropyl-ThPP. 3-Methyl-2-oxobutanoic acid + Thiamin diphosphate <=> 2-Methyl-1-hydroxypropyl-ThPP + CO2 (R07599, EC 1.2.4.4). Catalysed by 2-oxoisovalerate dehydrogenase E1 component subunit alpha: BCKDHA; 2-oxoisovalerate dehydrogenase E1 component subunit beta: BCKDHB.
2-Methyl-1-hydroxypropyl-ThPP + Enzyme N6-(lipoyl)lysine <=> [Dihydrolipoyllysine-residue (2-methylpropanoyl)transferase] S-(2-methylpropanoyl)dihydrolipoyllysine + Thiamin diphosphate (R07600, EC 1.2.4.4). Catalysed by 2-oxoisovalerate dehydrogenase E1 component subunit alpha: BCKDHA; 2-oxoisovalerate dehydrogenase E1 component subunit beta: BCKDHB.
(S)-3-Methyl-2-oxopentanoic acid + Thiamin diphosphate => 2-Methyl-1-hydroxybutyl-ThPP. (S)-3-Methyl-2-oxopentanoic acid + Thiamin diphosphate <=> 2-Methyl-1-hydroxybutyl-ThPP + CO2 (R07603, EC 1.2.4.4). Catalysed by 2-oxoisovalerate dehydrogenase E1 component subunit alpha: BCKDHA; 2-oxoisovalerate dehydrogenase E1 component subunit beta: BCKDHB.
Enzyme N6-(lipoyl)lysine + 2-Methyl-1-hydroxybutyl-ThPP => [Dihydrolipoyllysine-residue (2-methylpropanoyl)transferase] S-(2-methylbutanoyl)dihydrolipoyllysine + Thiamin diphosphate. 2-Methyl-1-hydroxybutyl-ThPP + Enzyme N6-(lipoyl)lysine <=> [Dihydrolipoyllysine-residue (2-methylpropanoyl)transferase] S-(2-methylbutanoyl)dihydrolipoyllysine + Thiamin diphosphate (R07604, EC 1.2.4.4). Catalysed by 2-oxoisovalerate dehydrogenase E1 component subunit alpha: BCKDHA; 2-oxoisovalerate dehydrogenase E1 component subunit beta: BCKDHB.
[Dihydrolipoyllysine-residue (2-methylpropanoyl)transferase] S-(2-methylbutanoyl)dihydrolipoyllysine => (S)-2-Methylbutanoyl-CoA + Enzyme N6-(dihydrolipoyl)lysine. (S)-2-Methylbutanoyl-CoA + Enzyme N6-(dihydrolipoyl)lysine <=> CoA + [Dihydrolipoyllysine-residue (2-methylpropanoyl)transferase] S-(2-methylbutanoyl)dihydrolipoyllysine (R03174, EC 2.3.1.168). Catalysed by 2-oxoisovalerate dehydrogenase E2 component (dihydrolipoyl transacylase): DBT.
(S)-2-Methylbutanoyl-CoA => 2-Methylbut-2-enoyl-CoA. (S)-2-Methylbutanoyl-CoA + Acceptor <=> 2-Methylbut-2-enoyl-CoA + Reduced acceptor (R03172, EC 1.3.8.1, 1.3.8.5, 1.3.8.7). Catalysed by butyryl-CoA dehydrogenase: ACADS (123588014); acyl-CoA dehydrogenase: ACADM; short-chain 2-methylacyl-CoA dehydrogenase: ACADSB (123577454).
2-Methylbut-2-enoyl-CoA => (2S,3S)-3-Hydroxy-2-methylbutanoyl-CoA. (2S,3S)-3-Hydroxy-2-methylbutanoyl-CoA <=> 2-Methylbut-2-enoyl-CoA + H2O (R04204, EC 4.2.1.17). Catalysed by enoyl-CoA hydratase: ECHS1 (123577262); enoyl-CoA hydratase / 3-hydroxyacyl-CoA dehydrogenase / 3,2-trans-enoyl-CoA isomerase: EHHADH (123611150); enoyl-CoA hydratase / long-chain 3-hydroxyacyl-CoA dehydrogenase: HADHA (123581411).
(2S,3S)-3-Hydroxy-2-methylbutanoyl-CoA <=> 2-Methylacetoacetyl-CoA. (2S,3S)-3-Hydroxy-2-methylbutanoyl-CoA + NAD+ <=> 2-Methylacetoacetyl-CoA + NADH + H+ (R04203, EC 1.1.1.178, 1.1.1.35). Catalysed by 3-hydroxyacyl-CoA dehydrogenase: HADH (123594219); enoyl-CoA hydratase / 3-hydroxyacyl-CoA dehydrogenase / 3,2-trans-enoyl-CoA isomerase: EHHADH; 3-hydroxyacyl-CoA dehydrogenase / 3-hydroxy-2-methylbutyryl-CoA dehydrogenase: HSD17B10 (123595092).
2-Methylacetoacetyl-CoA => Propanoyl-CoA + Acetyl-CoA. Propanoyl-CoA + Acetyl-CoA <=> CoA + 2-Methylacetoacetyl-CoA (R00927, EC 2.3.1.16). Catalysed by acetyl-CoA acyltransferase 2: ACAA2 (123588603); acetyl-CoA acyltransferase: HADHB (123581412); acetyl-CoA acyltransferase 1: ACAA1 (123575815).
Acetyl-CoA <=> Acetoacetyl-CoA. 2 Acetyl-CoA <=> CoA + Acetoacetyl-CoA (R00238, EC 2.3.1.16, 2.3.1.9). Catalysed by acetyl-CoA C-acetyltransferase: ACAT1 (123600604), ACAT2 (123609251); acetyl-CoA acyltransferase 2: ACAA2; acetyl-CoA acyltransferase: HADHB; acetyl-CoA acyltransferase 1: ACAA1.
Acetyl-CoA + Acetoacetyl-CoA => (S)-3-Hydroxy-3-methylglutaryl-CoA. (S)-3-Hydroxy-3-methylglutaryl-CoA + CoA <=> Acetyl-CoA + H2O + Acetoacetyl-CoA (R01978, EC 2.3.3.10). Catalysed by hydroxymethylglutaryl-CoA synthase: HMGCS1 (123577015), HMGCS2 (123598561).
[Dihydrolipoyllysine-residue (2-methylpropanoyl)transferase] S-(2-methylpropanoyl)dihydrolipoyllysine => 2-Methylpropanoyl-CoA + Enzyme N6-(dihydrolipoyl)lysine. 2-Methylpropanoyl-CoA + Enzyme N6-(dihydrolipoyl)lysine <=> CoA + [Dihydrolipoyllysine-residue (2-methylpropanoyl)transferase] S-(2-methylpropanoyl)dihydrolipoyllysine (R02662, EC 2.3.1.168). Catalysed by 2-oxoisovalerate dehydrogenase E2 component (dihydrolipoyl transacylase): DBT.
2-Methylpropanoyl-CoA => 2-Methylprop-2-enoyl-CoA. 2-Methylpropanoyl-CoA + Acceptor <=> 2-Methylprop-2-enoyl-CoA + Reduced acceptor (R02661, EC 1.3.8.1, 1.3.8.5, 1.3.8.7, 1.3.99.-). Catalysed by butyryl-CoA dehydrogenase: ACADS; acyl-CoA dehydrogenase: ACADM; short-chain 2-methylacyl-CoA dehydrogenase: ACADSB; isobutyryl-CoA dehydrogenase: ACAD8 (123600965).
2-Methylprop-2-enoyl-CoA => (S)-3-Hydroxyisobutyryl-CoA. 2-Methylprop-2-enoyl-CoA + H2O <=> (S)-3-Hydroxyisobutyryl-CoA (R04224, EC 4.2.1.17). Catalysed by enoyl-CoA hydratase: ECHS1; enoyl-CoA hydratase / 3-hydroxyacyl-CoA dehydrogenase / 3,2-trans-enoyl-CoA isomerase: EHHADH; enoyl-CoA hydratase / long-chain 3-hydroxyacyl-CoA dehydrogenase: HADHA.
(S)-3-Hydroxyisobutyryl-CoA => (S)-3-Hydroxyisobutyrate. (S)-3-Hydroxyisobutyryl-CoA + H2O <=> CoA + (S)-3-Hydroxyisobutyrate (R05064, EC 3.1.2.4). Catalysed by 3-hydroxyisobutyryl-CoA hydrolase: HIBCH (123599223).
(S)-3-Hydroxyisobutyrate <=> (S)-Methylmalonate semialdehyde. (S)-3-Hydroxyisobutyrate + NAD+ <=> (S)-Methylmalonate semialdehyde + NADH + H+ (R05066, EC 1.1.1.31). Catalysed by 3-hydroxyisobutyrate dehydrogenase: HIBADH (123606614).
(S)-Methylmalonate semialdehyde => Methylmalonate. (S)-Methylmalonate semialdehyde + NAD+ + H2O <=> Methylmalonate + NADH + H+ (R03869, EC 1.2.1.3). Catalysed by aldehyde dehydrogenase (NAD+): ALDH16A1 (123578042), ALDH2 (123587325), ALDH1B1 (123592950), ALDH3A2 (123603084); aldehyde dehydrogenase family 9 member A1: ALDH9A1 (123586352); aldehyde dehydrogenase family 7 member A1: ALDH7A1 (123602943).
Methylmalonate => (R)-Methylmalonyl-CoA. Methylmalonate + CoA + ATP <=> (R)-Methylmalonyl-CoA + AMP + Diphosphate (R03383, EC 6.2.1.-). Catalysed by malonyl-CoA/methylmalonyl-CoA synthetase: ACSF3 (123577784).
(S)-Methylmalonate semialdehyde => Methylmalonate. Methylmalonate + Hydrogen peroxide <=> (S)-Methylmalonate semialdehyde + Oxygen + H2O (R03871, EC 1.2.3.1). Catalysed by aldehyde oxidase: AOX1 (123599293).
3-Methylcrotonyl-CoA <=> 3-Hydroxyisovaleryl-CoA. 3-Hydroxyisovaleryl-CoA <=> 3-Methylcrotonyl-CoA + H2O (R04137, EC 4.2.1.17). Catalysed by enoyl-CoA hydratase: ECHS1; enoyl-CoA hydratase / 3-hydroxyacyl-CoA dehydrogenase / 3,2-trans-enoyl-CoA isomerase: EHHADH; enoyl-CoA hydratase / long-chain 3-hydroxyacyl-CoA dehydrogenase: HADHA.
Acetoacetate => Acetoacetyl-CoA. ATP + Acetoacetate + CoA <=> AMP + Diphosphate + Acetoacetyl-CoA (R01357, EC 6.2.1.16). Catalysed by acetoacetyl-CoA synthetase: AACS (123588314).
L-Valine <=> 3-Methyl-2-oxobutanoic acid. L-Valine + 2-Oxoglutarate <=> 3-Methyl-2-oxobutanoic acid + L-Glutamate (R01214, EC 2.6.1.42). Catalysed by branched-chain amino acid aminotransferase: BCAT2, BCAT1.
(R)-3-Amino-2-methylpropanoate <=> 2-Methyl-3-oxopropanoate. (R)-3-Amino-2-methylpropanoate + Pyruvate <=> 2-Methyl-3-oxopropanoate + L-Alanine (R02050, EC 2.6.1.40). Catalysed by alanine-glyoxylate transaminase / (R)-3-amino-2-methylpropionate-pyruvate transaminase: AGXT2 (123577996).
2-Methyl-3-oxopropanoate => Propanoyl-CoA. 2-Methyl-3-oxopropanoate + CoA + NAD+ <=> Propanoyl-CoA + CO2 + NADH + H+ (R00922, EC 1.2.1.27). Catalysed by malonate-semialdehyde dehydrogenase (acetylating) / methylmalonate-semialdehyde dehydrogenase: ALDH6A1 (123582003).
L-Isoleucine => (S)-3-Methyl-2-oxopentanoic acid. L-Isoleucine + H2O + Oxygen <=> (S)-3-Methyl-2-oxopentanoic acid + Ammonia + Hydrogen peroxide (R02197, EC 1.4.3.2). Catalysed by L-amino-acid oxidase: IL4I1 (123578718), 123596785.
L-Isoleucine <=> (S)-3-Methyl-2-oxopentanoic acid. L-Isoleucine + 2-Oxoglutarate <=> (S)-3-Methyl-2-oxopentanoic acid + L-Glutamate (R02199, EC 2.6.1.42). Catalysed by branched-chain amino acid aminotransferase: BCAT2, BCAT1.
L-3-Aminoisobutanoate <=> (S)-Methylmalonate semialdehyde. L-3-Aminoisobutanoate + 2-Oxoglutarate <=> (S)-Methylmalonate semialdehyde + L-Glutamate (R04188, EC 2.6.1.22). Catalysed by 4-aminobutyrate aminotransferase / (S)-3-amino-2-methylpropionate transaminase: ABAT (123589040).

Name of this pathway: Valine, leucine and isoleucine degradation - Leopardus geoffroyi (Geoffroy's cat)
KEGG pathway lgf00280
Class: Metabolism > Amino acid metabolism

[Modules complete in this genome]
Leucine degradation, leucine => acetoacetate + acetyl-CoA (M00036)
Propanoyl-CoA metabolism, propanoyl-CoA => succinyl-CoA (M00741)
